Transport, Inner Membrane in Brachybacterium squillarum M 6 3
Subsystem of EMBL GEMs Brachybacterium squillarum M 6 3, a genome-scale metabolic model of Brachybacterium squillarum M 6 3. It holds 104 reactions and 40 genes.
The model file names no subsystems; reactions are grouped by the subsystem or pathway that their identifiers have in BiGG, VMH, KEGG or MetaCyc, so a group may be only a fragment of its pathway.

reaction | equation | compartment | EC | gene rule | PMID
1,2 diacylglycerol transport via flipping (periplasm to cytoplasm, n-C16:0) | 1,2-Diacyl-sn-glycerol (dihexadecanoyl, n-C16:0) [periplasm] -> 1,2-Diacyl-sn-glycerol (dihexadecanoyl, n-C16:0) [cytosol] | several | - | - | -
1,2 diacylglycerol transport via flipping (periplasm to cytoplasm, n-C18:1) | 1,2-Diacyl-sn-glycerol (dioctadec-11-enoyl, n-C18:1) [periplasm] -> 1,2-Diacyl-sn-glycerol (dioctadec-11-enoyl, n-C18:1) [cytosol] | several | - | - | -
2-Acyl-sn-glycero-3-phosphatidate (n-C14:1) transporter via facilitated diffusion (periplasm) | 2-tetradec-7-enoyl-sn-glycerol 3-phosphate [periplasm] -> 2-tetradec-7-enoyl-sn-glycerol 3-phosphate [cytosol] | several | - | - | -
2-Acyl-sn-glycero-3-phosphatidate (n-C16:0) transporter via facilitated diffusion (periplasm) | 2-hexadecanoyl-sn-glycerol 3-phosphate [periplasm] -> 2-hexadecanoyl-sn-glycerol 3-phosphate [cytosol] | several | - | - | -
2-Acyl-sn-glycero-3-phosphatidate (n-C16:1) transporter via facilitated diffusion (periplasm) | 2-hexadec-9-enoyl-sn-glycerol 3-phosphate [periplasm] -> 2-hexadec-9-enoyl-sn-glycerol 3-phosphate [cytosol] | several | - | - | -
2-Acyl-sn-glycero-3-phosphatidate (n-C18:0) transporter via facilitated diffusion (periplasm) | 2-octadecanoyl-sn-glycerol 3-phosphate [periplasm] -> 2-octadecanoyl-sn-glycerol 3-phosphate [cytosol] | several | - | - | -
2-Acyl-sn-glycero-3-phosphatidate (n-C18:1) transporter via facilitated diffusion (periplasm) | 2-octadec-11-enoyl-sn-glycerol 3-phosphate [periplasm] -> 2-octadec-11-enoyl-sn-glycerol 3-phosphate [cytosol] | several | - | - | -
2-Acyl-sn-glycero-3-phosphoethanolamine (n-C12:0) transporter via facilitated diffusion (periplasm) | 2-Acyl-sn-glycero-3-phosphoethanolamine (n-C12:0) [periplasm] -> 2-Acyl-sn-glycero-3-phosphoethanolamine (n-C12:0) [cytosol] | several | - | - | -
2-Acyl-sn-glycero-3-phosphoethanolamine (n-C14:0) transporter via facilitated diffusion (periplasm) | 2-Acyl-sn-glycero-3-phosphoethanolamine (n-C14:0) [periplasm] -> 2-Acyl-sn-glycero-3-phosphoethanolamine (n-C14:0) [cytosol] | several | - | - | -
2-Acyl-sn-glycero-3-phosphoethanolamine (n-C14:1) transporter via facilitated diffusion (periplasm) | 2-Acyl-sn-glycero-3-phosphoethanolamine (n-C14:1) [periplasm] -> 2-Acyl-sn-glycero-3-phosphoethanolamine (n-C14:1) [cytosol] | several | - | - | -
2-Acyl-sn-glycero-3-phosphoethanolamine (n-C16:0) transporter via facilitated diffusion (periplasm) | 2-Acyl-sn-glycero-3-phosphoethanolamine (n-C16:0) [periplasm] -> 2-Acyl-sn-glycero-3-phosphoethanolamine (n-C16:0) [cytosol] | several | - | - | -
2-Acyl-sn-glycero-3-phosphoethanolamine (n-C16:1) transporter via facilitated diffusion (periplasm) | 2-Acyl-sn-glycero-3-phosphoethanolamine (n-C16:1) [periplasm] -> 2-Acyl-sn-glycero-3-phosphoethanolamine (n-C16:1) [cytosol] | several | - | - | -
2-Acyl-sn-glycero-3-phosphoethanolamine (n-C18:0) transporter via facilitated diffusion (periplasm) | 2-Acyl-sn-glycero-3-phosphoethanolamine (n-C18:0) [periplasm] -> 2-Acyl-sn-glycero-3-phosphoethanolamine (n-C18:0) [cytosol] | several | - | - | -
2-Acyl-sn-glycero-3-phosphoethanolamine (n-C18:1) transporter via facilitated diffusion (periplasm) | 2-Acyl-sn-glycero-3-phosphoethanolamine (n-C18:1) [periplasm] -> 2-Acyl-sn-glycero-3-phosphoethanolamine (n-C18:1) [cytosol] | several | - | - | -
2-Acyl-sn-glycero-3-phosphoglycerol (n-C12:0) transporter via facilitated diffusion (periplasm) | 2-Acyl-sn-glycero-3-phosphoglycerol (n-C12:0) [periplasm] -> 2-Acyl-sn-glycero-3-phosphoglycerol (n-C12:0) [cytosol] | several | - | - | -
2-Acyl-sn-glycero-3-phosphoglycerol (n-C14:0) transporter via facilitated diffusion (periplasm) | 2-Acyl-sn-glycero-3-phosphoglycerol (n-C14:0) [periplasm] -> 2-Acyl-sn-glycero-3-phosphoglycerol (n-C14:0) [cytosol] | several | - | - | -
2-Acyl-sn-glycero-3-phosphoglycerol (n-C16:0) transporter via facilitated diffusion (periplasm) | 2-Acyl-sn-glycero-3-phosphoglycerol (n-C16:0) [periplasm] -> 2-Acyl-sn-glycero-3-phosphoglycerol (n-C16:0) [cytosol] | several | - | - | -
2-Acyl-sn-glycero-3-phosphoglycerol (n-C18:0) transporter via facilitated diffusion (periplasm) | 2-Acyl-sn-glycero-3-phosphoglycerol (n-C18:0) [periplasm] -> 2-Acyl-sn-glycero-3-phosphoglycerol (n-C18:0) [cytosol] | several | - | - | -
4 hydroxyphenylacetate transport in via proton symport periplasm | H+ [periplasm] + 4-Hydroxyphenylacetate [periplasm] -> H+ [cytosol] + 4-Hydroxyphenylacetate [cytosol] | several | - | WP_010533121.1 | -
5-Dehydro-D-gluconate transport via proton symport, reversible (periplasm) | 5-Dehydro-D-gluconate [periplasm] + H+ [periplasm] <-> 5-Dehydro-D-gluconate [cytosol] + H+ [cytosol] | several | - | WP_010533144.1 | -
N-Acetyl-D-glucosamine transport via PEP:Pyr PTS  (periplasm) | Phosphoenolpyruvate [cytosol] + N-Acetyl-D-glucosamine [periplasm] -> N-Acetyl-D-glucosamine 6-phosphate [cytosol] + Pyruvate [cytosol] | several | - | WP_010534800.1 and WP_029362695.1 | -
Adenine transport via proton symport (reversible) (periplasm) | Adenine [periplasm] + H+ [periplasm] <-> Adenine [cytosol] + H+ [cytosol] | several | - | WP_010534320.1 | -
L-alanine transport in via proton symport (periplasm) | L-Alanine [periplasm] + H+ [periplasm] -> L-Alanine [cytosol] + H+ [cytosol] | several | - | WP_083837711.1 | -
L-arabinose transport via proton antiport (periplasm) | L-Arabinose [cytosol] + H+ [periplasm] -> H+ [cytosol] + L-Arabinose [periplasm] | several | - | WP_010535227.1 | -
Arsenite transporter via sodium antiport (periplasm) | Arsenite [cytosol] + Sodium [periplasm] -> Sodium [cytosol] + Arsenite [periplasm] | several | - | WP_010532917.1 | -
L-aspartate transport in via proton symport (periplasm) | L-Aspartate [periplasm] + H+ [periplasm] -> L-Aspartate [cytosol] + H+ [cytosol] | several | - | WP_010532897.1 | -
Beta-alanine transport in via proton symport (periplasm) | Beta-Alanine [periplasm] + H+ [periplasm] -> Beta-Alanine [cytosol] + H+ [cytosol] | several | - | WP_083837711.1 | -
Calcium transport via ABC system (periplasm) | ATP [cytosol] + H2O [cytosol] + Calcium [periplasm] -> ADP [cytosol] + Calcium [cytosol] + H+ [cytosol] + Phosphate [cytosol] | several | 3.6.3.8 | WP_010533707.1 | -
Cellobiose transport via PEPPyr PTS | Phosphoenolpyruvate [cytosol] + Cellobiose [extracellular space] -> Pyruvate [cytosol] + 6pgg c [cytosol] | several | - | - | -
Chitobiose transport via PEP:Pyr PTS (periplasm) | Phosphoenolpyruvate [cytosol] + N,N'-diacetylchitobiose [periplasm] -> Diacetylchitobiose-6-phosphate [cytosol] + Pyruvate [cytosol] | several | - | WP_029362729.1 | -
D-alanine transport in via proton symport (periplasm) | D-Alanine [periplasm] + H+ [periplasm] -> D-Alanine [cytosol] + H+ [cytosol] | several | - | WP_083837711.1 | -
D-arabinose transport via proton antiport (periplasm) | H+ [periplasm] + D Arabinose [cytosol] -> H+ [cytosol] + D Arabinose [periplasm] | several | - | WP_010533164.1 or WP_010535227.1 | -
D-serine transport in via proton symport (periplasm) | H+ [periplasm] + D-Serine [periplasm] -> H+ [cytosol] + D-Serine [cytosol] | several | - | WP_083837711.1 | -
Iron (III) transport via ABC system (GTP) (periplasm) | GTP [cytosol] + H2O [cytosol] + Fe3+ [periplasm] -> Fe3+ [cytosol] + GDP [cytosol] + H+ [cytosol] + Phosphate [cytosol] | several | - | WP_010534739.1 | -
Enterochelin transport2 via ABC system periplasm | ATP [cytosol] + Enterochelin [cytosol] + H2O [cytosol] -> ADP [cytosol] + H+ [cytosol] + Phosphate [cytosol] + Enterochelin [periplasm] | several | - | WP_010533347.1 | -
D-gluconate transport via proton symport, reversible (periplasm) | D-Gluconate [periplasm] + H+ [periplasm] <-> D-Gluconate [cytosol] + H+ [cytosol] | several | - | WP_010532605.1 or WP_010533144.1 | -
D-glucose transport in via proton symport (periplasm) | D-Glucose [periplasm] + H+ [periplasm] -> D-Glucose [cytosol] + H+ [cytosol] | several | - | WP_010534775.1 | -
L-glutamine transport via ABC system (periplasm) | ATP [cytosol] + H2O [cytosol] + L-Glutamine [periplasm] -> ADP [cytosol] + L-Glutamine [cytosol] + H+ [cytosol] + Phosphate [cytosol] | several | 3.6.3.21 | WP_010532828.1 and WP_010533010.1 | -
L-glutamate transport via proton symport, reversible (periplasm) | L-Glutamate [periplasm] + H+ [periplasm] <-> L-Glutamate [cytosol] + H+ [cytosol] | several | - | WP_010532897.1 | -
Glycerol transport via channel (periplasm) | Glycerol [cytosol] <-> Glycerol [periplasm] | several | - | none (spontaneous) | -
Glycine transport in via proton symport (periplasm) | Glycine [periplasm] + H+ [periplasm] -> Glycine [cytosol] + H+ [cytosol] | several | - | WP_083837711.1 | -
H2O transport via diffusion (periplasm) | H2O [periplasm] <-> H2O [cytosol] | several | - | none (spontaneous) | -
Hexanoate transport via proton symport, reversible (periplasm) | H+ [periplasm] + Hexanoate (n-C6:0) [periplasm] <-> H+ [cytosol] + Hexanoate (n-C6:0) [cytosol] | several | - | - | -
L-histidine transport via ABC system (periplasm) | ATP [cytosol] + H2O [cytosol] + L-Histidine [periplasm] -> ADP [cytosol] + H+ [cytosol] + L-Histidine [cytosol] + Phosphate [cytosol] | several | 3.6.3.21 | WP_010532828.1 and WP_010533010.1 | -
L-histidine reversible transport via proton symport (periplasm) | H+ [periplasm] + L-Histidine [periplasm] <-> H+ [cytosol] + L-Histidine [cytosol] | several | - | WP_083837711.1 | -
L-idonate transport via proton symport, reversible (periplasm) | H+ [periplasm] + L-Idonate [periplasm] <-> H+ [cytosol] + L-Idonate [cytosol] | several | 3.6.3 | WP_010533144.1 | -
Na+/myo-inositol symporter (periplasm) | Myo-Inositol [periplasm] + Sodium [periplasm] -> Myo-Inositol [cytosol] + Sodium [cytosol] | several | - | WP_010533541.1 | -
Melibiose transport in via antiport (periplasm) | Melibiose [cytosol] + H+ [periplasm] -> H+ [cytosol] + Melibiose [periplasm] | several | - | WP_010535227.1 | -
S-methylmethionine permease (periplasm) | H+ [periplasm] + S-Methyl-L-methionine [periplasm] -> H+ [cytosol] + S-Methyl-L-methionine [cytosol] | several | - | WP_010534796.1 | -
NMN permease (periplasm) | NMN [periplasm] -> NMN [cytosol] | several | - | WP_010534626.1 | -
Phosphatidate transport via ABC system (n-C14:1, periplasm) | ATP [cytosol] + H2O [cytosol] + 1,2-ditetradec-7-enoyl-sn-glycerol 3-phosphate [cytosol] -> ADP [cytosol] + H+ [cytosol] + Phosphate [cytosol] + 1,2-ditetradec-7-enoyl-sn-glycerol 3-phosphate [periplasm] | several | - | WP_010532907.1 | -
Phosphatidate transport via ABC system (n-C16:0, periplasm) | ATP [cytosol] + H2O [cytosol] + 1,2-dihexadecanoyl-sn-glycerol 3-phosphate [cytosol] -> ADP [cytosol] + H+ [cytosol] + Phosphate [cytosol] + 1,2-dihexadecanoyl-sn-glycerol 3-phosphate [periplasm] | several | - | WP_010532907.1 | -
Phosphatidate transport via ABC system (n-C16:1, periplasm) | ATP [cytosol] + H2O [cytosol] + 1,2-dihexadec-9-enoyl-sn-glycerol 3-phosphate [cytosol] -> ADP [cytosol] + H+ [cytosol] + Phosphate [cytosol] + 1,2-dihexadec-9-enoyl-sn-glycerol 3-phosphate [periplasm] | several | - | WP_010532907.1 | -
Phosphatidate transport via ABC system (n-C18:0, periplasm) | ATP [cytosol] + H2O [cytosol] + 1,2-dioctadecanoyl-sn-glycerol 3-phosphate [cytosol] -> ADP [cytosol] + H+ [cytosol] + Phosphate [cytosol] + 1,2-dioctadecanoyl-sn-glycerol 3-phosphate [periplasm] | several | - | WP_010532907.1 | -
Phosphatidate transport via ABC system (n-C18:1, periplasm) | ATP [cytosol] + H2O [cytosol] + 1,2-dioctadec-11-enoyl-sn-glycerol 3-phosphate [cytosol] -> ADP [cytosol] + H+ [cytosol] + Phosphate [cytosol] + 1,2-dioctadec-11-enoyl-sn-glycerol 3-phosphate [periplasm] | several | - | WP_010532907.1 | -
Phosphatidylethanolamine transport via ABC system (n-C12:0, periplasm) | ATP [cytosol] + H2O [cytosol] + Phosphatidylethanolamine (didodecanoyl, n-C12:0) [cytosol] -> ADP [cytosol] + H+ [cytosol] + Phosphate [cytosol] + Phosphatidylethanolamine (didodecanoyl, n-C12:0) [periplasm] | several | - | WP_010532907.1 or WP_010533640.1 | -
Phosphatidylethanolamine transport via ABC system (n-C14:0, periplasm) | ATP [cytosol] + H2O [cytosol] + Phosphatidylethanolamine (ditetradecanoyl, n-C14:0) [cytosol] -> ADP [cytosol] + H+ [cytosol] + Phosphate [cytosol] + Phosphatidylethanolamine (ditetradecanoyl, n-C14:0) [periplasm] | several | - | WP_010532907.1 | -
Phosphatidylethanolamine transport via ABC system (n-C14:1, periplasm) | ATP [cytosol] + H2O [cytosol] + Phosphatidylethanolamine (ditetradec-7-enoyl, n-C14:1) [cytosol] -> ADP [cytosol] + H+ [cytosol] + Phosphate [cytosol] + Phosphatidylethanolamine (ditetradec-7-enoyl, n-C14:1) [periplasm] | several | - | WP_010532907.1 | -
Phosphatidylethanolamine transport via ABC system (n-C16:0, periplasm) | ATP [cytosol] + H2O [cytosol] + Phosphatidylethanolamine (dihexadecanoyl, n-C16:0) [cytosol] -> ADP [cytosol] + H+ [cytosol] + Phosphate [cytosol] + Phosphatidylethanolamine (dihexadecanoyl, n-C16:0) [periplasm] | several | - | WP_010532907.1 or WP_010533640.1 | -
Phosphatidylethanolamine transport via ABC system (n-C16:1, periplasm) | ATP [cytosol] + H2O [cytosol] + Phosphatidylethanolamine (dihexadec-9enoyl, n-C16:1) [cytosol] -> ADP [cytosol] + H+ [cytosol] + Phosphate [cytosol] + Phosphatidylethanolamine (dihexadec-9enoyl, n-C16:1) [periplasm] | several | - | WP_010532907.1 or WP_010533640.1 | -
Phosphatidylethanolamine transport via ABC system (n-C18:0, periplasm) | ATP [cytosol] + H2O [cytosol] + Phosphatidylethanolamine (dioctadecanoyl, n-C18:0) [cytosol] -> ADP [cytosol] + H+ [cytosol] + Phosphate [cytosol] + Phosphatidylethanolamine (dioctadecanoyl, n-C18:0) [periplasm] | several | - | WP_010532907.1 or WP_010533640.1 | -
Phosphatidylethanolamine transport via ABC system (n-C18:1, periplasm) | ATP [cytosol] + H2O [cytosol] + Phosphatidylethanolamine (dioctadec-11-enoyl, n-C18:1) [cytosol] -> ADP [cytosol] + H+ [cytosol] + Phosphate [cytosol] + Phosphatidylethanolamine (dioctadec-11-enoyl, n-C18:1) [periplasm] | several | - | WP_010532907.1 or WP_010533640.1 | -
Phosphatidylglycerol transport via ABC system (n-C12:0, periplasm) | ATP [cytosol] + H2O [cytosol] + Phosphatidylglycerol (didodecanoyl, n-C12:0) [cytosol] -> ADP [cytosol] + H+ [cytosol] + Phosphate [cytosol] + Phosphatidylglycerol (didodecanoyl, n-C12:0) [periplasm] | several | - | WP_010532907.1 | -
Phosphatidylglycerol transport via ABC system (n-C14:0, periplasm) | ATP [cytosol] + H2O [cytosol] + Phosphatidylglycerol (ditetradecanoyl, n-C14:0) [cytosol] -> ADP [cytosol] + H+ [cytosol] + Phosphate [cytosol] + Phosphatidylglycerol (ditetradecanoyl, n-C14:0) [periplasm] | several | - | WP_010532907.1 | -
Phosphatidylglycerol transport via ABC system (n-C14:1, periplasm) | ATP [cytosol] + H2O [cytosol] + Phosphatidylglycerol (ditetradec-7-enoyl, n-C14:1) [cytosol] -> ADP [cytosol] + H+ [cytosol] + Phosphate [cytosol] + Phosphatidylglycerol (ditetradec-7-enoyl, n-C14:1) [periplasm] | several | - | WP_010532907.1 | -
Phosphatidylglycerol transport via ABC system (n-C16:0, periplasm) | ATP [cytosol] + H2O [cytosol] + Phosphatidylglycerol (dihexadecanoyl, n-C16:0) [cytosol] -> ADP [cytosol] + H+ [cytosol] + Phosphate [cytosol] + Phosphatidylglycerol (dihexadecanoyl, n-C16:0) [periplasm] | several | - | WP_010532907.1 | -
Phosphatidylglycerol transport via ABC system (n-C16:1, periplasm) | ATP [cytosol] + H2O [cytosol] + Phosphatidylglycerol (dihexadec-9-enoyl, n-C16:1) [cytosol] -> ADP [cytosol] + H+ [cytosol] + Phosphate [cytosol] + Phosphatidylglycerol (dihexadec-9-enoyl, n-C16:1) [periplasm] | several | - | WP_010532907.1 | -
Phosphatidylglycerol transport via ABC system (n-C18:0, periplasm) | ATP [cytosol] + H2O [cytosol] + Phosphatidylglycerol (dioctadecanoyl, n-C18:0) [cytosol] -> ADP [cytosol] + H+ [cytosol] + Phosphate [cytosol] + Phosphatidylglycerol (dioctadecanoyl, n-C18:0) [periplasm] | several | - | WP_010532907.1 | -
Phosphatidylglycerol transport via ABC system (n-C18:1, periplasm) | ATP [cytosol] + H2O [cytosol] + Phosphatidylglycerol (dioctadec-11-enoyl, n-C18:1) [cytosol] -> ADP [cytosol] + H+ [cytosol] + Phosphate [cytosol] + Phosphatidylglycerol (dioctadec-11-enoyl, n-C18:1) [periplasm] | several | - | WP_010532907.1 | -
Phosphatidylglycerophosphate transport via ABC system (n-C16:0, periplasm) | ATP [cytosol] + H2O [cytosol] + Phosphatidylglycerophosphate (dihexadecanoyl, n-C16:0) [cytosol] -> ADP [cytosol] + H+ [cytosol] + Phosphate [cytosol] + Phosphatidylglycerophosphate (dihexadecanoyl, n-C16:0) [periplasm] | several | - | WP_010532907.1 or WP_010533640.1 | -
Phosphatidylglycerophosphate transport via ABC system (n-C18:0, periplasm) | ATP [cytosol] + H2O [cytosol] + Phosphatidylglycerophosphate (dioctadecanoyl, n-C18:0) [cytosol] -> ADP [cytosol] + H+ [cytosol] + Phosphate [cytosol] + Phosphatidylglycerophosphate (dioctadecanoyl, n-C18:0) [periplasm] | several | - | WP_010532907.1 or WP_010533640.1 | -
Protoheme transport via ABC system (periplasm) | ATP [cytosol] + H2O [cytosol] + Protoheme [cytosol] -> ADP [cytosol] + H+ [cytosol] + Phosphate [cytosol] + Protoheme [periplasm] | several | 3.6.3.41 | - | -
L-phenylalanine reversible transport via proton symport (periplasm) | H+ [periplasm] + L-Phenylalanine [periplasm] <-> H+ [cytosol] + L-Phenylalanine [cytosol] | several | - | WP_083837711.1 | -
Propanal transport via channel (periplasm) | Propanal [cytosol] <-> Propanal [periplasm] | several | - | - | -
Na+/Propionate symporter (periplasm) | Sodium [periplasm] + Propionate (n-C3:0) [periplasm] -> Sodium [cytosol] + Propionate (n-C3:0) [cytosol] | several | - | WP_033194803.1 | -
3-phenylpropionate transport via proton symport, reversible (periplasm) | H+ [periplasm] + Phenylpropanoate [periplasm] <-> H+ [cytosol] + Phenylpropanoate [cytosol] | several | - | WP_010534695.1 | -
L-proline reversible transport via proton symport (periplasm) | H+ [periplasm] + L-Proline [periplasm] <-> H+ [cytosol] + L-Proline [cytosol] | several | - | WP_083837711.1 | -
Na+/Proline-L symporter (periplasm) | Sodium [periplasm] + L-Proline [periplasm] -> Sodium [cytosol] + L-Proline [cytosol] | several | - | WP_033194803.1 | -
Putrescine transport via ABC system (periplasm) | ATP [cytosol] + H2O [cytosol] + Putrescine [periplasm] -> ADP [cytosol] + H+ [cytosol] + Phosphate [cytosol] + Putrescine [cytosol] | several | 3.6.3.31 | WP_029362870.1 | -
D-ribose transport via ABC system (periplasm) | ATP [cytosol] + H2O [cytosol] + D-Ribose [periplasm] -> ADP [cytosol] + H+ [cytosol] + Phosphate [cytosol] + D-Ribose [cytosol] | several | 3.6.3.17 | WP_010535147.1 | -
Salmochelin S4 transport via ABC system periplasm | ATP [cytosol] + H2O [cytosol] + Salmochelin-S4 [cytosol] -> ADP [cytosol] + H+ [cytosol] + Phosphate [cytosol] + Salmochelin-S4 [periplasm] | several | - | WP_010533347.1 | -
L-serine reversible transport via proton symport (periplasm) | H+ [periplasm] + L-Serine [periplasm] <-> H+ [cytosol] + L-Serine [cytosol] | several | - | - | -
L-serine via sodium symport (periplasm) | Sodium [periplasm] + L-Serine [periplasm] -> Sodium [cytosol] + L-Serine [cytosol] | several | - | WP_010533939.1 | -
Shikimate transport in via proton symport (periplasm) | H+ [periplasm] + Shikimate [periplasm] -> H+ [cytosol] + Shikimate [cytosol] | several | - | WP_010534682.1 | -
L-tryptophan reversible transport via proton symport (periplasm) | H+ [periplasm] + L-Tryptophan [periplasm] <-> H+ [cytosol] + L-Tryptophan [cytosol] | several | - | WP_083837711.1 | -
L-tyrosine reversible transport via proton symport (periplasm) | H+ [periplasm] + L-Tyrosine [periplasm] <-> H+ [cytosol] + L-Tyrosine [cytosol] | several | - | WP_083837711.1 | -
Uracil transport in via proton symport (periplasm) | H+ [periplasm] + Uracil [periplasm] -> H+ [cytosol] + Uracil [cytosol] | several | - | WP_010533681.1 | -
D-xylose transport in via proton symport (periplasm) | H+ [periplasm] + D-Xylose [periplasm] -> H+ [cytosol] + D-Xylose [cytosol] | several | - | WP_050812629.1 | -
L-arginine transport via ABC system (periplasm) | ATP [cytosol] + H2O [cytosol] + L-Arginine [periplasm] -> ADP [cytosol] + L-Arginine [cytosol] + H+ [cytosol] + Phosphate [cytosol] | several | 3.6.3.21 | WP_010532828.1 and WP_010533010.1 | -
L-arginine transport out via proton antiport (cytoplasm to periplasm) | L-Arginine [cytosol] + H+ [periplasm] -> H+ [cytosol] + L-Arginine [periplasm] | several | - | WP_010534787.1 | -
Arsenate reversible transport via symport (periplasm) | H+ [periplasm] + Arsenate [periplasm] <-> Arsenate [cytosol] + H+ [cytosol] | several | - | WP_010533735.1 | -
Arsenate transporter via sodium antiport (periplasm) | Arsenate [cytosol] + Sodium [periplasm] -> Sodium [cytosol] + Arsenate [periplasm] | several | - | WP_010532917.1 | -
Iron (II) transport via ABC system (GTP) (periplasm) | GTP [cytosol] + H2O [cytosol] + Fe2+ [periplasm] -> Fe2+ [cytosol] + GDP [cytosol] + H+ [cytosol] + Phosphate [cytosol] | several | - | WP_010534739.1 | -
Iron(II) transport out via antiport (periplasm) | Fe2+ [cytosol] + H+ [periplasm] + Potassium [periplasm] -> H+ [cytosol] + Potassium [cytosol] + Fe2+ [periplasm] | several | - | - | -
Formate transport via proton symport (uptake only, periplasm) | Formate [periplasm] + H+ [periplasm] -> Formate [cytosol] + H+ [cytosol] | several | - | WP_010533752.1 | -
Formate transport via diffusion (cytoplasm to periplasm) | Formate [cytosol] -> Formate [periplasm] | several | - | WP_010533752.1 | -
Glutathione export via ABC system (cytoplasm to periplasm) | ATP [cytosol] + Reduced glutathione [cytosol] + H2O [cytosol] -> ADP [cytosol] + H+ [cytosol] + Phosphate [cytosol] + Reduced glutathione [periplasm] | several | - | WP_010534134.1 | -
Reduced glutathione via ABC system (periplasm) | ATP [cytosol] + H2O [cytosol] + Reduced glutathione [periplasm] -> ADP [cytosol] + Reduced glutathione [cytosol] + H+ [cytosol] + Phosphate [cytosol] | several | - | WP_010533039.1 and WP_010533136.1 and WP_010534076.1 and WP_010534077.1 | -
Lactose transport via proton aniport (periplasm) | Lactose [cytosol] + H+ [periplasm] -> H+ [cytosol] + Lactose [periplasm] | several | - | WP_010535227.1 | -
Lactose transport via proton symport (periplasm) | H+ [periplasm] + Lactose [periplasm] <-> H+ [cytosol] + Lactose [cytosol] | several | - | - | -
L-lysine transport via ABC system (periplasm) | ATP [cytosol] + H2O [cytosol] + L-Lysine [periplasm] -> ADP [cytosol] + H+ [cytosol] + L-Lysine [cytosol] + Phosphate [cytosol] | several | 3.6.3.21 | WP_010532828.1 and WP_010533010.1 | -
L-lysine transport out via proton antiport (cytoplasm to periplasm) | L-Lysine [cytosol] + H+ [periplasm] -> H+ [cytosol] + L-Lysine [periplasm] | several | - | WP_010534787.1 | -
L-threonine efflux transport via proton antiport (periplasm) | L-Threonine [cytosol] + H+ [periplasm] -> H+ [cytosol] + L-Threonine [periplasm] | several | - | WP_010534736.1 | -
L-threonine  via sodium symport (periplasm) | Sodium [periplasm] + L-Threonine [periplasm] -> Sodium [cytosol] + L-Threonine [cytosol] | several | - | WP_010533939.1 | -